Organism: Acer truncatum
Source: MapMan bin assignment (PLAZA 5.0)

Genes assigned to this bin (1):
- Atru.chr8.1969

MapMan bin: Protein modification > glycosylation > N-linked glycosylation > dolichol-phosphate-linked oligosaccharide precursor assembly > alpha-1,2 glucosyltransferase (ALG10)
Identifier: 18.1.1.4.11
Parent bin: Protein modification > glycosylation > N-linked glycosylation > dolichol-phosphate-linked oligosaccharide precursor assembly
